Pathway: AMPK signaling pathway - Oryctolagus cuniculus (rabbit)
KEGG pathway ocu04152
Organism: Oryctolagus cuniculus (rabbit) (Eukaryotes > Animals > Mammals > Lagomorpha)
Derived from the reference map by orthology, which does not show that the pathway is active here.
Class: Environmental Information Processing > Signal transduction

AMP-activated protein kinase (AMPK) is a serine threonine kinase that is highly conserved through evolution. AMPK system acts as a sensor of cellular energy status. It is activated by increases in the cellular AMP:ATP ratio caused by metabolic stresses that either interfere with ATP production (eg, deprivation for glucose or oxygen) or that accelerate ATP consumption (eg, muscle contraction). Several upstream kinases, including liver kinase B1 (LKB1), calcium/calmodulin kinase kinase-beta (CaMKK beta), and TGF-beta-activated kinase-1 (TAK-1), can activate AMPK by phosphorylating a threonine residue on its catalytic alpha-subunit. Once activated, AMPK leads to a concomitant inhibition of energy-consuming biosynthetic pathways, such as protein, fatty acid and glycogen synthesis, and activation of ATP-producing catabolic pathways, such as fatty acid oxidation and glycolysis.

## Interactions and regulation (reference wiring, genes placed by orthology)
  Key: -> activation, -| inhibition, => induced expression, =| repressed expression, --- binding, -+- dissociation, ..> indirect effect, -/- lost interaction, ... state change.
  beta-D-Fructose 2,6-bisphosphate -> PFKM/PFKP/PFKL
  beta-D-Fructose 2,6-bisphosphate -| FBP2/FBP1
  HNF4A => G6PC1/G6PC3/G6PC2; PCK2/PCK1
  LEP -> LEPR
  MAP3K7 -> PRKAA2 group (PRKAA2, PRKAA1, PRKAB1, PRKAB2, PRKAG2, PRKAG1, PRKAG3) (phosphorylation)
  PRKAA2 group -| ELAVL1
  PRKAA2 group -> PFKFB1 group (PFKFB1, PFKFB2, PFKFB3, PFKFB4); EEF2K; PPARGC1A; MLYCD; the complex of TSC1 + TSC2 (phosphorylation)
  PRKAA2 group -| CRTC2; GYS2/GYS1; LIPE; HMGCR; ACACB; ACACA; MTOR/103346553 [RAPTOR]; TBC1D1; CFTR (phosphorylation)
  PRKAA2 group -> CD36 (indirect effect)
  PRKAA2 group -| SREBF1 (indirect effect)
  CRTC2 => PCK2/PCK1; PPARGC1A
  ELAVL1 -> CCNA1/CCNA2
  PPARGC1A ... PPARGC1A
  PPARGC1A => SLC2A4
  TBC1D1 -| RAB2A group (RAB2A, RAB8A, RAB10, RAB11B, RAB14)
  RAB2A group -> SLC2A4
  SREBF1 => ACACA; SCD5 group (SCD5, 103347610 [SCD], 100357419 [SCD], 100346561 [SCD], 100346306 [SCD], 100346046 [SCD])
  the complex of TSC1 + TSC2 -| RHEB
  RHEB -> MTOR/103346553 [RAPTOR]
  MTOR/103346553 [RAPTOR] -> RPS6KB1; PPARG
  MTOR/103346553 [RAPTOR] -| EIF4EBP1; ULK1
  CREB1 group (CREB1, CREB3L4, CREB3L2, CREB3L1, CREB3, CREB5) --- CRTC2
  ADIPOQ -> ADIPOR1/ADIPOR2
  ADIPOR1/ADIPOR2 -> Calcium cation (indirect effect)
  Calcium cation -> CAMKK2
  CAMKK2 -> PRKAA2 group (phosphorylation)
  ADRA1A -> PRKAA2 group (indirect effect)
  the complex of STRADA/STRADB + CAB39L/CAB39 -> PRKAA2 group (phosphorylation)
  NAD+ -> SIRT1
  FOXO1/FOXO3 ... FOXO1/FOXO3
  CIDEA -| PRKAA2 group
  Malonyl-CoA -| CPT1B group (CPT1B, CPT1C, 100350311 [CPT1A], 100350716 [CPT1A])
  IGF1 -> IGF1R
  IGF1R -> IRS1/IRS4/100339305 [IRS3]
  IRS1/IRS4/100339305 [IRS3] -> PIK3CD group (PIK3CD, PIK3CB, PIK3CA, PIK3R1, PIK3R3)
  PIK3CD group -> Phosphatidylinositol-3,4,5-trisphosphate
  Phosphatidylinositol-3,4,5-trisphosphate -> PDPK1
  PDPK1 -> AKT2/AKT3 (phosphorylation)
  AKT2/AKT3 -| the complex of TSC1 + TSC2
  INS -> INSR
  INSR -> IRS1/IRS4/100339305 [IRS3]

## Genes
  MAP3K7 (100343571): mitogen-activated protein kinase kinase kinase 7 [K04427; EC 2.7.11.25]
  CAB39L (100358467): calcium binding protein 39 like [K08272]
  CAB39 (100342118): calcium binding protein 39 [K08272]
  STRADA (100348595): STE20-related kinase adaptor alpha [K08271]
  STRADB (100342882): STE20-related kinase adaptor beta [K17532]
  LEP (100008747): leptin [K05424]
  LEPR (100351924): leptin receptor [K05062]
  CAMKK2 (100350689): calcium/calmodulin dependent protein kinase kinase 2 [K07359; EC 2.7.11.17]
  ADRA1A (100009237): adrenoceptor alpha 1A [K04135]
  ADIPOQ (100009027): adiponectin, C1Q and collagen domain containing [K07296]
  ADIPOR1 (100144332): adiponectin receptor 1 [K07297]
  ADIPOR2 (100144331): adiponectin receptor 2 [K07297]
  PRKAA2 (100340670): protein kinase AMP-activated catalytic subunit alpha 2 [K07198; EC 2.7.11.31]
  PRKAA1 (100358166): protein kinase AMP-activated catalytic subunit alpha 1 [K07198; EC 2.7.11.31]
  PRKAB1 (100348780): protein kinase AMP-activated non-catalytic subunit beta 1 [K07199]
  PRKAB2 (100340412): protein kinase AMP-activated non-catalytic subunit beta 2 [K07199]
  PRKAG2 (100353180): protein kinase AMP-activated non-catalytic subunit gamma 2 [K07200]
  PRKAG1 (100356542): protein kinase AMP-activated non-catalytic subunit gamma 1 [K07200]
  PRKAG3 (100352581): protein kinase AMP-activated non-catalytic subunit gamma 3 [K07200]
  PFKFB1 (100345023): 6-phosphofructo-2-kinase/fructose-2,6-biphosphatase 1 [K19028; EC 2.7.1.105, 3.1.3.46]
  PFKFB2 (100344174): 6-phosphofructo-2-kinase/fructose-2,6-biphosphatase 2 [K19029; EC 2.7.1.105, 3.1.3.46]
  PFKFB3 (100350534): 6-phosphofructo-2-kinase/fructose-2,6-biphosphatase 3 [K01103; EC 2.7.1.105, 3.1.3.46]
  PFKFB4 (100345242): 6-phosphofructo-2-kinase/fructose-2,6-biphosphatase 4 [K19030; EC 2.7.1.105, 3.1.3.46]
  FBP2 (100008853): fructose-bisphosphatase 2 [K03841; EC 3.1.3.11]
  FBP1 (100008863): fructose-bisphosphatase 1 [K03841; EC 3.1.3.11]
  PFKM (100345647): phosphofructokinase, muscle [K00850; EC 2.7.1.11]
  PFKP (100009526): phosphofructokinase, platelet [K00850; EC 2.7.1.11]
  PFKL (103347367): ATP-dependent 6-phosphofructokinase, liver type [K00850; EC 2.7.1.11]
  HNF4A (100345457): hepatocyte nuclear factor 4 alpha [K07292]
  G6PC1 (100303766): glucose-6-phosphatase catalytic subunit [K01084; EC 3.1.3.9]
  G6PC3 (100358721): glucose-6-phosphatase catalytic subunit 3 [K01084; EC 3.1.3.9]
  G6PC2 (100345755): glucose-6-phosphatase catalytic subunit 2 [K01084; EC 3.1.3.9]
  PCK2 (100144341): phosphoenolpyruvate carboxykinase 2, mitochondrial [K01596; EC 4.1.1.32]
  PCK1 (100355682): phosphoenolpyruvate carboxykinase 1 [K01596; EC 4.1.1.32]
  CRTC2 (100358960): CREB regulated transcription coactivator 2 [K16333]
  CREB1 (100351999): cAMP responsive element binding protein 1 [K05870]
  CREB3L4 (100358175): cAMP responsive element binding protein 3 like 4 [K09048]
  CREB3L2 (100343130): cAMP responsive element binding protein 3 like 2 [K09048]
  CREB3L1 (100345475): cAMP responsive element binding protein 3 like 1 [K09048]
  CREB3 (100357876): cAMP responsive element binding protein 3 [K09048]
  CREB5 (100357483): cAMP responsive element binding protein 5 [K09047]
  PPARGC1A (100349219): PPARG coactivator 1 alpha [K07202]
  ELAVL1 (100353220): ELAV like RNA binding protein 1 [K13088]
  CCNA1 (100358389): cyclin A1 [K06627]
  CCNA2 (100134866): cyclin A2 [K06627]
  EEF2K (100347896): eukaryotic elongation factor 2 kinase [K08292; EC 2.7.11.20]
  FOXO1 (100358471): forkhead box O1 [K07201]
  FOXO3 (100343573): forkhead box O3 [K09408]
  SIRT1 (100349271): sirtuin 1 [K11411; EC 2.3.1.286]
  SLC2A4 (100037710): solute carrier family 2 member 4 [K07191]
  GYS2 (100352840): glycogen synthase 2 [K00693; EC 2.4.1.11]
  GYS1 (100008660): glycogen synthase 1 [K00693; EC 2.4.1.11]
  LIPE (100339941): lipase E, hormone sensitive type [K07188; EC 3.1.1.79]
  HMGCR (100357791): 3-hydroxy-3-methylglutaryl-CoA reductase [K00021; EC 1.1.1.34]
  SREBF1 (103346501): sterol regulatory element binding transcription factor 1 [K07197]
  ACACA (100355970): acetyl-CoA carboxylase alpha [K11262; EC 6.4.1.2, 6.3.4.14, 2.1.3.15]
  103347610: acyl-CoA desaturase-like [K00507; EC 1.14.19.1]
  SCD5 (100344498): stearoyl-CoA desaturase 5 [K00507; EC 1.14.19.1]
  100357419: acyl-CoA desaturase [K00507; EC 1.14.19.1]
  100346561: acyl-CoA desaturase [K00507; EC 1.14.19.1]
  100346306: acyl-CoA desaturase-like [K00507; EC 1.14.19.1]
  100346046: acyl-CoA desaturase [K00507; EC 1.14.19.1]
  ACACB (100339362): acetyl-CoA carboxylase beta [K01946; EC 6.4.1.2, 6.3.4.14, 2.1.3.15]
  MLYCD (100338228): malonyl-CoA decarboxylase [K01578; EC 4.1.1.9]
  100350311: carnitine O-palmitoyltransferase 1 [K08765; EC 2.3.1.21]
  100350716: carnitine O-palmitoyltransferase 1 [K08765; EC 2.3.1.21]
  CPT1B (100353138): carnitine palmitoyltransferase 1B [K19523; EC 2.3.1.21]
  CPT1C (100341327): carnitine O-palmitoyltransferase 1 [K19524; EC 2.3.1.21]
  CIDEA (100347318): cell death-inducing DFFA-like effector a [K25893]
  PPP2CA (100009252): protein phosphatase 2 catalytic subunit alpha [K04382; EC 3.1.3.16]
  PPP2CB (100009300): protein phosphatase 2 catalytic subunit beta [K04382; EC 3.1.3.16]
  PPP2R1A (100355092): protein phosphatase 2 scaffold subunit Aalpha [K03456]
  PPP2R1B (100355758): protein phosphatase 2 scaffold subunit Abeta [K03456]
  PPP2R2C (100328617): protein phosphatase 2, regulatory subunit B, gamma [K04354]
  PPP2R2B (100009139): protein phosphatase 2 regulatory subunit Bbeta [K04354]
  PPP2R2A (100328616): protein phosphatase 2 regulatory subunit Balpha [K04354]
  PPP2R2D (100348286): serine/threonine-protein phosphatase 2A 55 kDa regulatory subunit [K04354]
  PPP2R3B (100355159): protein phosphatase 2 regulatory subunit B''beta [K11583]
  PPP2R3C (100356580): protein phosphatase 2 regulatory subunit B''gamma [K11583]
  PPP2R3A (100353545): protein phosphatase 2 regulatory subunit B''alpha [K11583]
  PPP2R5E (100009434): protein phosphatase 2 regulatory subunit B'epsilon [K11584]
  PPP2R5A (100346997): protein phosphatase 2 regulatory subunit B'alpha [K11584]
  PPP2R5D (100009533): protein phosphatase 2 regulatory subunit B'delta [K11584]
  PPP2R5C (100009216): protein phosphatase 2 regulatory subunit B'gamma [K11584]
  PPP2R5B (100009215): protein phosphatase 2 regulatory subunit B'beta [K11584]
  TBC1D1 (100352741): TBC1 domain family member 1 [K18341]
  RAB2A (100009281): RAB2A, member RAS oncogene family [K07877]
  RAB2A (103344938): RAB2A, member RAS oncogene family [K07877]
  RAB8A (103345363): RAB8A, member RAS oncogene family [K07901]
  RAB10 (100355357): RAB10, member RAS oncogene family [K07903]
  RAB11B (100358563): RAB11B, member RAS oncogene family [K07905]
  RAB14 (100338597): RAB14, member RAS oncogene family [K07881]
  CFTR (100009471): cystic fibrosis transmembrane conductance regulator [K05031; EC 5.6.1.6]
  CD36 (100008825): CD36 molecule [K06259]
  IGF1 (100008668): insulin like growth factor 1 [K05459]
  IGF1R (100144342): insulin like growth factor 1 receptor [K05087; EC 2.7.10.1]
  INS (100009181): insulin [K04526]
  INSR (100008911): insulin receptor [K04527; EC 2.7.10.1]
  IRS1 (100339981): insulin receptor substrate 1 [K16172]
  100339305: insulin receptor substrate 1 [K17445]
  IRS4 (103351932): insulin receptor substrate 4 [K17446]
  PIK3CD (100348663): phosphatidylinositol-4,5-bisphosphate 3-kinase catalytic subunit delta [K00922; EC 2.7.1.153]
  PIK3CB (100345181): phosphatidylinositol-4,5-bisphosphate 3-kinase catalytic subunit beta [K00922; EC 2.7.1.153]
  PIK3CA (100337822): phosphatidylinositol-4,5-bisphosphate 3-kinase catalytic subunit alpha [K00922; EC 2.7.1.153]
  PIK3R1 (100357841): phosphoinositide-3-kinase regulatory subunit 1 [K02649]
  PIK3R3 (100345250): phosphatidylinositol 3-kinase regulatory subunit gamma [K02649]
  PDPK1 (100347954): 3-phosphoinositide dependent protein kinase 1 [K06276; EC 2.7.11.1]
  AKT2 (100342852): AKT serine/threonine kinase 2 [K04456; EC 2.7.11.1]
  AKT3 (100353706): AKT serine/threonine kinase 3 [K04456; EC 2.7.11.1]
  TSC2 (100351640): tuberous sclerosis 2 [K07207]
  TSC1 (100338695): tuberous sclerosis 1 [K07206]
  RHEB (100348492): Ras homolog enriched in brain [K07208]
  MTOR (100356164): mechanistic target of rapamycin [K07203; EC 2.7.11.1]
  103346553: regulatory-associated protein of mTOR [K07204]
  RPS6KB1 (100009260): ribosomal protein S6 kinase B1 [K04688; EC 2.7.11.1]
  EIF4EBP1 (100338850): eukaryotic translation initiation factor 4E binding protein 1 [K07205]
  PPARG (100008892): peroxisome proliferator activated receptor gamma [K08530]
  ULK1 (100350803): unc-51 like autophagy activating kinase 1 [K21357; EC 2.7.11.1]

## Compounds on the reference map, across all species
NAD+; ADP; AMP; Pyruvate; Acetyl-CoA; D-Glucose; Acyl-CoA; Calcium cation; Malonyl-CoA; D-Fructose 6-phosphate; Fatty acid; D-Fructose 1,6-bisphosphate; Quercetin; beta-D-Fructose 2,6-bisphosphate; alpha-D-Glucose 6-phosphate; Cl-; Berberine; beta-D-Glucose 6-phosphate; 1-(5'-Phosphoribosyl)-5-amino-4-imidazolecarboxamide; Phosphatidylinositol-3,4,5-trisphosphate; Metformin; Epigallocatechin gallate

## Related pathways
  Glycolysis / Gluconeogenesis; Fatty acid biosynthesis; Starch and sucrose metabolism; Biosynthesis of unsaturated fatty acids; Cell cycle; Autophagy - animal; mTOR signaling pathway; PI3K-Akt signaling pathway; Insulin signaling pathway; Adipocytokine signaling pathway

## References
  Steinberg GR and Kemp BE. AMPK in Health and Disease. Physiol Rev 89:1025-78 (2009) doi:10.1152/physrev.00011.2008
  Hardie DG. The AMP-activated protein kinase pathway--new players upstream and downstream. J Cell Sci 117:5479-87 (2004) doi:10.1242/jcs.01540
  Russo GL et al. AMP-activated protein kinase: a target for old drugs against diabetes and cancer. Biochem Pharmacol 86:339-50 (2013) doi:10.1016/j.bcp.2013.05.023
  Ronnett GV et al. AMPK in the brain: its roles in energy balance and neuroprotection. J Neurochem 109 Suppl 1:17-23 (2009) doi:10.1111/j.1471-4159.2009.05916.x
  Li J and McCullough LD. Effects of AMP-activated protein kinase in cerebral ischemia. J Cereb Blood Flow Metab 30:480-92 (2010) doi:10.1038/jcbfm.2009.255
  Sanchez AM et al. The role of AMP-activated protein kinase in the coordination of skeletal muscle turnover and energy homeostasis. Am J Physiol Cell Physiol 303:C475-85 (2012) doi:10.1152/ajpcell.00125.2012
  Viollet B et al. Activation of AMP-activated protein kinase in the liver: a new strategy for the management of metabolic hepatic disorders. J Physiol 574:41-53 (2006) doi:10.1113/jphysiol.2006.108506
  Shackelford DB and Shaw RJ. The LKB1-AMPK pathway: metabolism and growth control in tumour suppression. Nat Rev Cancer 9:563-75 (2009) doi:10.1038/nrc2676
  Chung JH et al. Resveratrol as a calorie restriction mimetic: therapeutic implications. Trends Cell Biol 22:546-54 (2012) doi:10.1016/j.tcb.2012.07.004
  Iwabu M et al. Adiponectin and AdipoR1 regulate PGC-1alpha and mitochondria by Ca(2+) and AMPK/SIRT1. Nature 464:1313-9 (2010) doi:10.1038/nature08991
  Towler MC and Hardie DG. AMP-activated protein kinase in metabolic control and insulin signaling. Circ Res 100:328-41 (2007) doi:10.1161/01.RES.0000256090.42690.05
  Richter EA and Hargreaves M. Exercise, GLUT4, and skeletal muscle glucose uptake. Physiol Rev 93:993-1017 (2013) doi:10.1152/physrev.00038.2012
  Kahn BB et al. AMP-activated protein kinase: ancient energy gauge provides clues to modern understanding of metabolism. Cell Metab 1:15-25 (2005) doi:10.1016/j.cmet.2004.12.003
  Minokoshi Y et al. Regulatory role of leptin in glucose and lipid metabolism in skeletal muscle. Indian J Endocrinol Metab 16:S562-8 (2012) doi:10.4103/2230-8210.105573
  Guggino WB and Stanton BA. New insights into cystic fibrosis: molecular switches that regulate CFTR. Nat Rev Mol Cell Biol 7:426-36 (2006) doi:10.1038/nrm1949
  Cheng A and Saltiel AR. More TORC for the gluconeogenic engine. Bioessays 28:231-4 (2006) doi:10.1002/bies.20375
  Herrero-Martin G et al. TAK1 activates AMPK-dependent cytoprotective autophagy in TRAIL-treated epithelial cells. EMBO J 28:677-85 (2009) doi:10.1038/emboj.2009.8
  Morris DL and Rui L. Recent advances in understanding leptin signaling and leptin resistance. Am J Physiol Endocrinol Metab 297:E1247-59 (2009) doi:10.1152/ajpendo.00274.2009
  Minokoshi Y et al. Role of hypothalamic AMP-kinase in food intake regulation. Nutrition 24:786-90 (2008) doi:10.1016/j.nut.2008.06.002
  Miyamoto L et al. Leptin activates hepatic 5'-AMP-activated protein kinase through sympathetic nervous system and alpha1-adrenergic receptor: a potential mechanism for improvement of fatty liver in lipodystrophy by leptin. J Biol Chem 287:40441-7 (2012) doi:10.1074/jbc.M112.384545
